# Carbohydrate metabolism > nucleotide sugar biosynthesis > UDP-N-acetylglucosamine biosynthesis > de novo biosynthesis > glutamine:fructose-6-phosphate amidotransferase

Organism: Physcomitrium patens
Source: MapMan bin assignment (MapMan store resource 542)

Genes assigned to this bin (2):
- pp3c1_10100v3.1
- pp3c2_32740v3.1

Identifier: 3.13.9.1.1
Parent bin: Carbohydrate metabolism > nucleotide sugar biosynthesis > UDP-N-acetylglucosamine biosynthesis > de novo biosynthesis
